# RNA biosynthesis > RNA polymerase II-dependent transcription > transcription co-activation > SAGA complex > SPT recruitment module > component SPT20/ADA5

Organism: Utricularia gibba
Source: MapMan bin assignment (PLAZA 5.0)

Genes assigned to this bin (1):
- unitig_747.g21722

Identifier: 15.3.4.3.3.3
Parent bin: RNA biosynthesis > RNA polymerase II-dependent transcription > transcription co-activation > SAGA complex > SPT recruitment module
